A KEGG organism pathway
Organism: Sphingobacterium psychroaquaticum (Prokaryotes > Bacteria > Bacteroidota > Sphingobacterium)
The steps and any description are KEGG's general ones. This genome's genes are matched to them by orthology.

[Genes]
  E2P86_10045: hypothetical protein [K02557]
  E2P86_10560: RNA polymerase sigma factor RpoD/SigA [K03086]
  rpoN (E2P86_10265): RNA polymerase factor sigma-54 [K03092]

The pathway described above: Flagellar assembly - Sphingobacterium psychroaquaticum
KEGG pathway spsc02040
Class: Cellular Processes > Cell motility
